One subsystem of AGORA2 Lactobacillus florum 2F, a genome-scale metabolic model of Lactobacillus florum 2F, version 2.01: 4 reactions and 2 genes.
Reactions are grouped by the subsystem they have in other AGORA2 strains.

reaction | equation | compartment | EC | gene rule | PMID
Dimethylallyltranstransferase | Dimethylallyl diphosphate + Isopentenyl diphosphate -> Geranyl diphosphate + Diphosphate | cytoplasm | 2.5.1.1 | B807_RS02840 and unknown genes | -
Geranyltranstransferase | Geranyl diphosphate + Isopentenyl diphosphate -> Farnesyl diphosphate + Diphosphate | cytoplasm | 2.5.1.10 | unknown gene and B807_RS02840 and unknown genes | -
Farnesyltranstransferase (Trans, Trans, Cis-Geranylgeranyl Diphosphate-Generating) | Farnesyl diphosphate + Isopentenyl diphosphate -> Diphosphate + trans,trans,cis-Geranylgeranyl diphosphate | cytoplasm | 2.5.1.- | B807_RS05200 | -
(R)-Mevalonate:NADP+ Oxidoreductase (Coa Acylating) | Coenzyme A + (R)-mevalonate + 2 Nicotinamide adenine dinucleotide phosphate <-> 2 proton + Hydroxymethylglutaryl-CoA + 2 Nicotinamide adenine dinucleotide phosphate - reduced | cytoplasm | 1.1.1.34 | - | -

Subsystem: Cholesterol metabolism